MapMan bin: Plant reproduction > flowering > flowering modulation > regulatory protein (FE)
Species: Oryza sativa Japonica Group
Database: MapMan bin assignment (MapMan store resource 541)
Identifier: 28.1.3.3
Parent bin: Plant reproduction > flowering > flowering modulation

Genes assigned to this bin (2):
- LOC4341774 (myb family transcription factor IPN2)
- LOC4328460 (myb family transcription factor IPN2)
